phytochelatins biosynthesis

Organism: Vitis vinifera
Source: GrapeCyc enzyme list, placed on PMN pathways by enzyme name (computationally predicted pathway/genome database)

Identifier: PWY-6745
Synonyms: biosynthesis of heavy metal-binding ligands
Pathway class: Detoxification
Evidence in the reference record: computational

Summary (from the reference record of this pathway):
Phytochelatins are oligomers of glutathione that function as metal chelators and are vital for heavy metal detoxification by organisms [PMID 19224399]. They are widely distributed among living organisms including fungi, algae, nematodes and higher plants. Phytochelatins are formed by the action of the enzyme phytochelatin synthase [PMID 21369921]. The enzyme mechanism has been studied in detail and it appears that the substrate is glutathione molecules with blocked thiol groups. Increase in the amount of heavy metals leads to glutathione being blocked, which in turn results in increased phytochelatin synthase activity in the cells [PMID 19067014, 19017114]. In higher plants the phytochelatins are transported to the vacuoles for the sequestering of metal ions away from proteins in the cytosol.

Steps:
1. a phytochelatin + glutathione => a phytochelatin + glycine (EC 2.3.2.15; 2.3.2.15-RXN)
   enzyme: phytochelatin synthase, encoded by Vitvi12g02551, Vitvi01g01713, Vitvi11g00234, Vitvi07g00635

Genes (4): Vitvi12g02551, Vitvi01g01713, Vitvi11g00234, Vitvi07g00635
